# C5-Branched dibasic acid metabolism - Enterococcus raffinosus
KEGG pathway eraf00660
Organism: Enterococcus raffinosus (Prokaryotes > Bacteria > Bacilli > Enterococcus)
Derived from the reference map by orthology, which does not show that the pathway is active here.
Class: Metabolism > Carbohydrate metabolism

Isoleucine biosynthesis, pyruvate => 2-oxobutanoate (module M00535, partly present)
Step 1: Pyruvate => (R)-2-Methylmalate. Reaction R07399. No gene is listed for this step.
Step 2: (R)-2-Methylmalate <=> 2-Methylmaleate. (R)-2-Methylmalate <=> 2-Methylmaleate + H2O (R03896, EC 4.2.1.35). Catalysed by 3-isopropylmalate/(R)-2-methylmalate dehydratase large subunit: leuC (J9537_10945); 3-isopropylmalate/(R)-2-methylmalate dehydratase small subunit: leuD (J9537_10950).
Step 3: 2-Methylmaleate <=> D-erythro-3-Methylmalate. 2-Methylmaleate + H2O <=> D-erythro-3-Methylmalate (R03898, EC 4.2.1.35). Catalysed by 3-isopropylmalate/(R)-2-methylmalate dehydratase large subunit: leuC; 3-isopropylmalate/(R)-2-methylmalate dehydratase small subunit: leuD.
Step 4: D-erythro-3-Methylmalate <=> 2-Oxobutanoate. 2-Oxobutanoate + CO2 + NADH + H+ <=> D-erythro-3-Methylmalate + NAD+ (R00994, EC 1.1.1.85). Catalysed by 3-isopropylmalate dehydrogenase: leuB (J9537_10940).

Further reactions
  Pyruvate => (S)-2-Acetolactate. (S)-2-Acetolactate + CO2 <=> 2 Pyruvate (R00226, EC 2.2.1.6). Catalysed by acetolactate synthase I/II/III large subunit: ilvB (J9537_08635), alsS (J9537_09125); acetolactate synthase I/III small subunit: ilvN (J9537_08630).
  (S)-2-Acetolactate => (R)-Acetoin. (S)-2-Acetolactate <=> (R)-Acetoin + CO2 (R02948, EC 4.1.1.5). Catalysed by acetolactate decarboxylase: budA (J9537_09120).

Compounds on the reference map, across all species
Pyruvate; Acetyl-CoA; L-Glutamate; 2-Oxoglutarate; Acetate; Glyoxylate; Propanoyl-CoA; 2-Oxobutanoate; cis-Aconitate; Itaconate; Itaconyl-CoA; 4-Methylene-L-glutamate; (R)-Acetoin; (3S)-Citramalyl-CoA; 4-Methylene-L-glutamine; Mesaconate; 2-Methylmaleate; trans-Aconitate; (R)-2-Methylmalate; (S)-2-Methylmalate; 2-Hydroxyglutarate; Propanoyl phosphate; L-threo-3-Methylaspartate; (S)-2-Acetolactate; L-erythro-3-Methylmalyl-CoA; 2-Methylfumaryl-CoA; L-threo-3-Methylmalate; Methyloxaloacetate; D-threo-3-Methylmalate; D-erythro-3-Methylmalate; Parapyruvate; 4-Hydroxy-4-methylglutamate; 4-Methylene-2-oxoglutarate; 4-Methyl-L-glutamate; 2-Hydroxyparaconate

Related pathways
  Glycolysis / Gluconeogenesis; Citrate cycle (TCA cycle); Alanine, aspartate and glutamate metabolism; Valine, leucine and isoleucine biosynthesis; Pyruvate metabolism; Propanoate metabolism; Nicotinate and nicotinamide metabolism
